Organism: Thermococcus cleftensis. Proteins placed by automatic annotation (unreviewed entries).

Other members. Genes: CL1_0839 (I3ZTL0), CL1_0859 (I3ZTN0), CL1_1904 (I3ZWL5)

Pathway: protein glycosylation (protein modification) in Thermococcus cleftensis.
